# Two-component system - Riemerella columbina
KEGG pathway rcl02020
Organism: Riemerella columbina (Prokaryotes > Bacteria > Bacteroidota > Riemerella)
The steps and any description are KEGG's general ones. This genome's genes are matched to them by orthology.
Class: Environmental Information Processing > Signal transduction

Interactions and regulation (reference wiring, genes placed by orthology)
* Orthophosphate is linked to NYR17_01725 [phoR] (relation type not given).
* NYR17_01725 [phoR] activates NYR17_03715 [phoB1] by phosphorylation.
* NYR17_03715 [phoB1] induces expression of NYR17_03300 [ALP].

Genes
* NYR17_01725: HAMP domain-containing histidine kinase [K07636; EC 2.7.13.3]
* NYR17_03715: response regulator transcription factor [K07658]
* NYR17_03300: alkaline phosphatase [K01077; EC 3.1.3.1]
* NYR17_09310: Do family serine endopeptidase [K04771; EC 3.4.21.107]
* dnaA (NYR17_07065): chromosomal replication initiator protein DnaA [K02313]
* NYR17_00135: glutamine synthetase III [K01915; EC 6.3.1.2]
* NYR17_02580: acetyl-CoA C-acyltransferase [K00626; EC 2.3.1.9]
* rpoN (NYR17_07975): RNA polymerase factor sigma-54 [K03092]
* NYR17_05630: Crp/Fnr family transcriptional regulator [K10914]
* NYR17_03220: c-type cytochrome [K08738]
* ccoN (NYR17_02495): cytochrome-c oxidase, cbb3-type subunit I [K15862; EC 7.1.1.9]
* NYR17_02500: CcoQ/FixQ family Cbb3-type cytochrome c oxidase assembly chaperone [K00407]
* NYR17_02505: c-type cytochrome [K00406]
* NYR17_04645: TolC family protein [K12340]
* NYR17_02080: TolC family protein [K12340]
* NYR17_08445: polysaccharide biosynthesis/export family protein [K01991]
* NYR17_07060: low molecular weight phosphotyrosine protein phosphatase [K25307; EC 3.1.3.48]
* NYR17_08440: polysaccharide biosynthesis tyrosine autokinase [K16692; EC 2.7.10.3]
* NYR17_00570: polysaccharide biosynthesis tyrosine autokinase [K16692; EC 2.7.10.3]
